Glyoxylate and dicarboxylate metabolism in Rhizobium lusitanum P1 7
Subsystem of EMBL GEMs Rhizobium lusitanum P1 7, a genome-scale metabolic model of Rhizobium lusitanum P1 7. It holds 3 reactions and 7 genes.
The model file names no subsystems; reactions are grouped by the subsystem or pathway that their identifiers have in BiGG, VMH, KEGG or MetaCyc, so a group may be only a fragment of its pathway.

1. Glycolate oxidase, EC 1.1.3.15
   Glycolate + O2 => Glyoxylate + Hydrogen peroxide  (cytosol)
   Genes: WP_047561094.1 and WP_092572972.1 and WP_092572974.1

2. Glyoxylate oxidase
   Glyoxylate + H2O + NAD+ => 2 H+ + NADH + Oxalate  (cytosol)
   Genes: WP_028753517.1 or WP_037192604.1 or WP_037202882.1

3. Glycine oxidase, EC 1.4.3.19, 1.4.3.3
   Glycine + H2O + O2 => Glyoxylate + Hydrogen peroxide + Ammonium  (cytosol)
   Genes: WP_092574742.1